Pathway: Amino sugar and nucleotide sugar metabolism - Nosocomiicoccus ampullae
KEGG pathway namp00520
Organism: Nosocomiicoccus ampullae (Prokaryotes > Bacteria > Bacilli > Nosocomiicoccus)
Projected from a reference pathway through KEGG orthologs, so not all of it need apply to this organism.
Class: Metabolism > Glycan biosynthesis and metabolism

[UDP-MurNAc biosynthesis, Fru-6P => UDP-MurNAc (module M00995, partly present)]
1) D-Fructose 6-phosphate => D-Glucosamine 6-phosphate. Reaction R00768. No gene is listed for this step.
2) D-Glucosamine 6-phosphate <=> alpha-D-Glucosamine 1-phosphate. alpha-D-Glucosamine 1-phosphate <=> D-Glucosamine 6-phosphate (R02060, EC 5.4.2.10). Catalysed by phosphoglucosamine mutase: glmM (KPF49_00945).
3) alpha-D-Glucosamine 1-phosphate => N-Acetyl-alpha-D-glucosamine 1-phosphate. Acetyl-CoA + alpha-D-Glucosamine 1-phosphate <=> CoA + N-Acetyl-alpha-D-glucosamine 1-phosphate (R05332, EC 2.3.1.157). Catalysed by bifunctional UDP-N-acetylglucosamine pyrophosphorylase / glucosamine-1-phosphate N-acetyltransferase: glmU (KPF49_07555).
4) N-Acetyl-alpha-D-glucosamine 1-phosphate => UDP-N-acetyl-alpha-D-glucosamine. UTP + N-Acetyl-alpha-D-glucosamine 1-phosphate <=> Diphosphate + UDP-N-acetyl-alpha-D-glucosamine (R00416, EC 2.7.7.23). Catalysed by bifunctional UDP-N-acetylglucosamine pyrophosphorylase / glucosamine-1-phosphate N-acetyltransferase: glmU.
5) UDP-N-acetyl-alpha-D-glucosamine => UDP-N-acetyl-3-(1-carboxyvinyl)-D-glucosamine. Phosphoenolpyruvate + UDP-N-acetyl-alpha-D-glucosamine <=> UDP-N-acetyl-3-(1-carboxyvinyl)-D-glucosamine + Orthophosphate (R00660, EC 2.5.1.7). Catalysed by UDP-N-acetylglucosamine 1-carboxyvinyltransferase: murA (KPF49_06580), KPF49_06695.
6) UDP-N-acetyl-3-(1-carboxyvinyl)-D-glucosamine => UDP-N-acetylmuramate. UDP-N-acetylmuramate + NAD+ <=> UDP-N-acetyl-3-(1-carboxyvinyl)-D-glucosamine + NADH + H+ (R03191, EC 1.3.1.98). Catalysed by UDP-N-acetylmuramate dehydrogenase: murB (KPF49_01250). Alternatively: UDP-N-acetylmuramate + NADP+ <=> UDP-N-acetyl-3-(1-carboxyvinyl)-D-glucosamine + NADPH + H+ (R03192, EC 1.3.1.98). Catalysed by UDP-N-acetylmuramate dehydrogenase: murB.

[Further reactions]
- D-Glucosamine 6-phosphate => D-Fructose 6-phosphate. D-Glucosamine 6-phosphate + H2O <=> D-Fructose 6-phosphate + Ammonia (R00765, EC 3.5.99.6). Catalysed by glucosamine-6-phosphate deaminase: nagB (KPF49_06200).
- UDP-N-acetyl-alpha-D-glucosamine <=> UDP-N-acetyl-D-mannosamine (R00420, EC 5.1.3.14). Catalysed by UDP-N-acetylglucosamine 2-epimerase (non-hydrolysing): wecB (KPF49_06635).
